A KEGG organism pathway
Organism: Staphylococcus felis (Prokaryotes > Bacteria > Bacilli > Staphylococcus)
Genes are placed on KEGG's reference pathway by orthology. The organism may not use every step.
Only part of this genome's gene assignments is listed here.

Reactions
* D-Fructose 6-phosphate <=> D-Mannose 6-phosphate. D-Mannose 6-phosphate <=> D-Fructose 6-phosphate (R00772, EC 5.3.1.8). Catalysed by mannose-6-phosphate isomerase: manA (C7J90_00390), manA (C7J90_03495).
* D-Fructose 6-phosphate => D-Fructose 1,6-bisphosphate. ATP + D-Fructose 6-phosphate <=> ADP + D-Fructose 1,6-bisphosphate (R00756, EC 2.7.1.11). Catalysed by 6-phosphofructokinase 1: pfkA (C7J90_10030).
* D-Fructose 1,6-bisphosphate => D-Fructose 6-phosphate. D-Fructose 1,6-bisphosphate + H2O <=> D-Fructose 6-phosphate + Orthophosphate (R00762, EC 3.1.3.11). Catalysed by fructose-1,6-bisphosphatase III: C7J90_04875.
* D-Fructose 1,6-bisphosphate <=> D-Glyceraldehyde 3-phosphate. D-Fructose 1,6-bisphosphate <=> Glycerone phosphate + D-Glyceraldehyde 3-phosphate (R01068, EC 4.1.2.13). Catalysed by fructose-bisphosphate aldolase, class I: C7J90_04085; fructose-bisphosphate aldolase, class II: fba (C7J90_00300).
* D-Glyceraldehyde 3-phosphate <=> Glycerone phosphate (R01015, EC 5.3.1.1). Catalysed by triosephosphate isomerase (TIM): C7J90_00745.
* D-Fructose 1-phosphate <=> Glycerone phosphate + D-Glyceraldehyde (R02568, EC 4.1.2.13). Catalysed by fructose-bisphosphate aldolase, class I: C7J90_04085; fructose-bisphosphate aldolase, class II: fba.
* D-Fructose 1-phosphate => D-Fructose 1,6-bisphosphate. ATP + D-Fructose 1-phosphate <=> ADP + D-Fructose 1,6-bisphosphate (R13203, EC 2.7.1.56). Catalysed by 1-phosphofructokinase: pfkB (C7J90_01225).
* D-Fructose => D-Fructose 1-phosphate. Protein N(pi)-phospho-L-histidine + D-Fructose <=> Protein histidine + D-Fructose 1-phosphate (R03232, EC 2.7.1.202). Catalysed by fructose PTS system EIIBC or EIIC component: C7J90_01220.
* D-Mannose => D-Mannose 6-phosphate. Protein N(pi)-phospho-L-histidine + D-Mannose <=> Protein histidine + D-Mannose 6-phosphate (R02630, EC 2.7.1.191). Catalysed by mannose PTS system EIIA component: C7J90_02910; mannose PTS system EIIC component: C7J90_02920, C7J90_06780; mannose PTS system EIID component: C7J90_02915, C7J90_06775; mannose PTS system EIIBCA component: C7J90_03490.
* D-Mannitol 1-phosphate <=> D-Fructose 6-phosphate. D-Mannitol 1-phosphate + NAD+ <=> D-Fructose 6-phosphate + NADH + H+ (R00758, EC 1.1.1.17). Catalysed by mannitol-1-phosphate 5-dehydrogenase: C7J90_00440.
* Mannitol => D-Mannitol 1-phosphate. Protein N(pi)-phospho-L-histidine + Mannitol <=> Protein histidine + D-Mannitol 1-phosphate (R02704, EC 2.7.1.197). Catalysed by mannitol PTS system EIIA component: C7J90_00435; mannitol PTS system EIICBA or EIICB component: C7J90_00425.

This pathway is Fructose and mannose metabolism - Staphylococcus felis.
KEGG pathway sfq00051
Class: Metabolism > Carbohydrate metabolism
